Lipid IV(A) biosynthesis in Photobacterium chitinilyticum

Class: Glycolipid biosynthesis. Proteins placed by automatic annotation (unreviewed entries).

Sub-pathway: lipid IV(A) from (3R)-3-hydroxytetradecanoyl-[acyl-carrier-protein] and UDP-N-acetyl-alpha-D-glucosamine
Step 1 of 6: acyl-[acyl-carrier-protein]--UDP-N-acetylglucosamine O-acyltransferase (EC 2.3.1.129). Genes: lpxA (EDI28_22420, A0A3S3UIN6)
  a (3R)-hydroxyacyl-[ACP] + UDP-N-acetyl-alpha-D-glucosamine = a UDP-3-O-[(3R)-3-hydroxyacyl]-N-acetyl-alpha-D-glucosamine + holo-[ACP] [RHEA:67812]
Step 2 of 6: UDP-3-O-acyl-N-acetylglucosamine deacetylase (EC 3.5.1.108). Genes: lpxC (EDI28_19645, A0A444JLU5)
  a UDP-3-O-[(3R)-3-hydroxyacyl]-N-acetyl-alpha-D-glucosamine + H2O = a UDP-3-O-[(3R)-3-hydroxyacyl]-alpha-D-glucosamine + acetate [RHEA:67816]
Step 4 of 6: UDP-2,3-diacylglucosamine diphosphatase (EC 3.6.1.54). Genes: lpxH (EDI28_11825, A0A3S3RH57)
  UDP-2-N,3-O-bis[(3R)-3-hydroxytetradecanoyl]-alpha-D-glucosamine + H2O = 2-N,3-O-bis[(3R)-3-hydroxytetradecanoyl]-alpha-D-glucosaminyl 1-phosphate + UMP + 2 H(+) [RHEA:25213]
Step 6 of 6: tetraacyldisaccharide 4'-kinase (EC 2.7.1.130). Genes: lpxK (EDI28_12795, A0A444JQU5)
  a lipid A disaccharide + ATP = a lipid IVA + ADP + H(+) [RHEA:67840]
